Organism: Nicotiana tabacum
Source: PlantRegMap

Genes with the motif in their promoter (1115):
LOC107785522, LOC107798492, LOC107823669, TRNAH-GUG, LOC107782565, LOC107803983, LOC107783895, LOC107814719, LOC107820797, LOC107825636, LOC107818543, LOC107818290, LOC107771247, LOC107760161, LOC107775766, LOC107775707, LOC107759477, LOC107804485, LOC107829541, LOC107817939, LOC107781851, LOC107809534, LOC107828894, LOC107787683, LOC107760480,
LOC107776336, LOC107797310, LOC107808766, LOC107805238, LOC107829990, LOC107799879, LOC107781278, LOC107777917, LOC107765103, LOC107788740, LOC107787985, LOC107824083, LOC107807829, LOC107793324, LOC107819171, LOC107771280, LOC107772159, LOC107778066, LOC107771436, LOC107816284, LOC107780373, LOC107830410, LOC107799030, LOC107766350, LOC107765425,
LOC107805368, LOC107765314, LOC107815439, LOC107763402, LOC107808872, LOC107810194, LOC107781693, LOC107793369, LOC107790720, LOC107797042, LOC107764210, LOC107762096, LOC107768244, LOC107778290, LOC107801094, LOC107804970, LOC107759069, LOC107784850, LOC107815935, LOC107805045, LOC107787598, LOC107810468, LOC107769872, LOC107761000, LOC107827488,
LOC107819120, LOC107759098, LOC107760822, LOC107764630, LOC107803817, LOC107789735, LOC107829682, LOC107794495, psbI, LOC107821099, LOC107832727, LOC107809062, LOC107798362, LOC107821386, LOC107786602, LOC107776059, LOC107810334, LOC107825069, LOC107766711, LOC107775620, LOC107789736, LOC107802298, LOC107808943, LOC107768367, LOC107781974,
LOC107822310, LOC107797011, LOC107791776, LOC107776435, LOC107815225, LOC107809028, LOC107792900, LOC107823629, LOC107803737, LOC107799815, LOC107778301, LOC107831755, LOC107775656, LOC107793209, LOC107813271, LOC107827390, LOC107804730, LOC107800520, LOC107797611, LOC107782161, LOC107800668, LOC107789405, LOC107813224, LOC107793333, LOC107827561,
LOC107821679, LOC107806685, LOC107827603, LOC107780355, LOC107798461, LOC107815579, LOC107771091, LOC107801733, LOC107765326, LOC107797593, LOC107772617, LOC107795843, LOC107774623, LOC107832608, LOC107830250, LOC107806318, LOC107804287, LOC107768944, LOC107820167, LOC107822621, LOC107814083, LOC107775397, LOC107806179, LOC107804801, LOC107832139,
LOC107808567, LOC107772149, LOC107799516, LOC107829660, LOC107811597, LOC107759592, LOC107831308, LOC107774500, LOC107789459, LOC107768201, LOC107826356, LOC107759007, LOC107798988, LOC107827999, LOC107803986, LOC107782344, LOC107771728, LOC107784594, LOC107772216, LOC107806571, LOC107814913, LOC107830386, LOC107785849, LOC107782553, LOC107829135,
LOC107785375, LOC107824777, LOC107816985, LOC107811457, LOC107794596, LOC107825726, LOC107808800, LOC107799602, LOC107807948, LOC107829512, LOC107806350, LOC107832672, LOC107803648, LOC107814926, LOC107831257, LOC107825821, LOC107810912, LOC107767623, LOC107822750, LOC107825943, LOC107813851, LOC107775637, LOC107817693, LOC107760775, LOC107788025,
LOC107819288, LOC107794587, LOC107821259, LOC107781996, LOC107785147, LOC107772763, LOC107766561, LOC107826427, LOC107802991, LOC107799835, LOC107760110, LOC107772183, LOC107820642, LOC107781359, LOC107795892, LOC107829561, LOC107797371, LOC107811369, LOC107759523, LOC107784985, LOC107765247, LOC107821223, LOC107799207, LOC107765071, LOC107790544,
LOC107765382, LOC107807577, LOC107785861, LOC107774684, LOC107775022, LOC107818447, LOC107796314, LOC107815248, LOC107784416, LOC107762809, LOC107830188, LOC107830232, LOC107789567, LOC107788443, LOC107789761, LOC107824760, LOC107814283, LOC107770878, LOC107767404, LOC107832125, LOC107825969, LOC107761175, LOC107832083, LOC107794782, LOC107760889,
LOC107763884, LOC107777035, LOC107788294, LOC107771905, LOC107827472, LOC107791084, LOC107795164, LOC107808231, LOC107802042, LOC107802987, LOC107821818, LOC107795759, LOC107774026, LOC107831216, LOC107811596, LOC107803953, LOC107759805, TRNAT-AGU, LOC107766147, LOC107813552, LOC107798514, LOC107808630, LOC107784489, LOC107817917, LOC107805949,
LOC107785932, LOC107803387, LOC107796120, LOC107804078, LOC107819464, LOC107777824, LOC107812981, LOC107766331, LOC107822254, LOC107790617, LOC107813137, LOC107829107, LOC107816306, LOC107831838, LOC107796973, LOC107821056, LOC107805549, LOC107817608, LOC107794878, LOC107824189, LOC107765399, LOC107766005, LOC107820644, LOC107812110, LOC107807726,
LOC107815596, LOC107803422, LOC107829144, LOC107828651, LOC107770686, LOC107826311, LOC107788637, LOC107826073, LOC107821000, LOC107784811, LOC107790108, LOC107800371, LOC107800617, LOC107774161, LOC107797851, LOC107813291, LOC107797859, LOC107810407, LOC107831587, LOC107784181, LOC107763784, LOC107809031, LOC107775929, LOC107825785, LOC107760467,
LOC107811783, LOC107825014, LOC107832795, LOC107808601, LOC107831579, LOC107829389, LOC107777867, LOC107782093, LOC107817733, LOC107816406, LOC107800388, LOC107793166, LOC107772261, LOC107767800, LOC107762007, LOC107827027, LOC107784063, LOC107826591, LOC107783493, LOC107806322, LOC107818185, LOC107784067, LOC107813328, LOC107781545, LOC107831247,
LOC107804887, LOC107821858, LOC107817710, LOC107815422, LOC107825855, LOC107816976, LOC107771724, LOC107829837, LOC107824106, LOC107831473, LOC107830399, LOC107824847, LOC107761307, LOC107791586, LOC107789228, LOC107811563, LOC107775226, LOC107760590, LOC107778860, LOC107776066, LOC107816909, LOC107814387, LOC107784625, LOC107803478, LOC107828553,
LOC107815709, LOC107821569, LOC107760677, LOC107826224, LOC107801767, LOC107819333, LOC107795167, LOC107777543, LOC107809929, LOC107822206, LOC107792972, LOC107759322, LOC107775123, LOC107771635, LOC107819706, LOC107800426, LOC107797975, LOC107800619, LOC107824480, LOC107771430, LOC107772853, LOC107764269, LOC107777313, LOC107761815, LOC107817316,
LOC107796100, LOC107816833, LOC107760521, LOC107810531, LOC107776175, LOC107787418, LOC107801469, LOC107797060, LOC107823000, LOC107784002, LOC107826842, LOC107790060, LOC107787956, LOC107795615, LOC107810298, LOC107788162, LOC107817768, LOC107821945, LOC107775856, LOC107827912, LOC107813243, LOC107809503, LOC107764695, LOC107809258, LOC107787709,
LOC107765760, LOC107798228, TRNAS-AGA, LOC107798109, LOC107790936, LOC107821869, LOC107827703, LOC107805864, LOC107763806, LOC107820498, LOC107777760, LOC107765439, LOC107792891, LOC107766428, LOC107802251, LOC107782357, LOC107782138, LOC107793384, LOC107809078, LOC107785154, LOC107827594, LOC107784364, LOC107817063, LOC107792040, LOC107814112,
LOC107809849, LOC107778575, LOC107807728, LOC107819326, LOC107794710, LOC107789881, LOC107814489, LOC107816546, LOC107791865, LOC107777240, LOC107777894, LOC107777712, LOC107803933, LOC107777215, LOC107797994, LOC107782789, LOC107790428, LOC107783448, LOC107781940, LOC107822808, LOC107801429, LOC107803188, LOC107793255, LOC107812872, LOC107811380,
LOC107778398, LOC107785809, LOC107787746, LOC107791346, LOC107831036, LOC107802073, LOC107778995, LOC107814696, LOC107817069, TRNAI-UAU, LOC107795187, LOC107831702, LOC107801402, LOC107807292, LOC107775063, LOC107774323, LOC107794843, LOC107818143, LOC107764402, LOC107771102, LOC107831827, LOC107779345, LOC107820848, LOC107786559, LOC107782781,
LOC107828051, LOC107787370, LOC107800340, LOC107818620, LOC107790540, LOC107821500, LOC107763676, LOC107795175, LOC107793622, LOC107782766, LOC107769182, LOC107828581, LOC107814104, LOC107814606, LOC107795147, LOC107775799, LOC107807856, LOC107828931, LOC107826561, LOC107830847, LOC107764762, LOC107802857, LOC107776920, LOC107770839, LOC107813329,
LOC107772953, LOC107809618, LOC107793511, LOC107774479, LOC107828285, LOC107772967, LOC107788677, LOC107800975, LOC107809186, LOC107777051, LOC107785335, LOC107781231, LOC107773287, LOC107761271, LOC107824501, LOC107827490, LOC107831556, LOC107788491, LOC107822980, LOC107793085, LOC107809844, LOC107781431, LOC107814504, LOC107787459, LOC107792767,
LOC107806879, LOC107793865, LOC107784616, LOC107803561, LOC107762533, LOC107760851, LOC107775573, LOC107764234, LOC107761705, LOC107789839, LOC107814012, LOC107766898, LOC107824685, LOC107764764, LOC107797752, LOC107767178, LOC107825082, LOC107793104, LOC107826971, LOC107779731, LOC107830851, LOC107781966, LOC107810590, LOC107779228, LOC107808002,
LOC107760773, LOC107787016, LOC107779985, LOC107790592, LOC107809624, LOC107781842, LOC107814652, LOC107819202, LOC107775071, LOC107772125, LOC107775796, LOC107817758, LOC107768504, LOC107795937, LOC107793744, LOC107806303, LOC107785174, LOC107814914, LOC107808045, LOC107818922, LOC107821004, LOC107819538, LOC107806739, LOC107825637, LOC107809093,
LOC107765921, LOC107803769, LOC107829444, LOC107766627, LOC107809901, LOC107814280, LOC107766584, LOC107793495, LOC107822617, LOC107807979, LOC107789163, LOC107819944, LOC107821962, LOC107802517, LOC107787640, LOC107829495, LOC107799569, LOC107784215, LOC107782384, LOC107795546, LOC107797145, LOC107772017, LOC107802238, LOC107774025, LOC107771153,
LOC107794165, LOC107787012, LOC107773513, LOC107776487, LOC107816410, LOC107783738, LOC107775415, LOC107831022, LOC107817581, LOC107770403, LOC107766303, LOC107777214, LOC107767576, LOC107763029, LOC107792085, LOC107786234, LOC107772879, LOC107823534, LOC107761947, LOC107787110, LOC107821716, LOC107785822, LOC107801044, LOC107769355, LOC107817591,
LOC107783518, LOC107791686, LOC107820863, LOC107788365, LOC107809925, LOC107789030, LOC107811421, LOC107819042, LOC107825646, LOC107822121, LOC107808826, LOC107805635, TRNAY-GUA, LOC107811898, LOC107794531, LOC107774405, LOC107773778, LOC107804217, LOC107771636, LOC107796615, LOC107767454, LOC107799344, orf159b, LOC107794436, LOC107796376,
LOC107760166, LOC107764045, LOC107798221, LOC107789902, LOC107802506, LOC107807390, LOC107762524, LOC107783525, LOC107819112, LOC107773782, LOC107768744, LOC107772210, LOC107808695, LOC107828603, LOC107806406, LOC107772359, LOC107811660, LOC107762140, LOC107794647, LOC107830882, LOC107774959, LOC107780086, LOC107819019, LOC107773268, LOC107796758,
LOC107760712, LOC107775748, LOC107813839, LOC107774510, LOC107794018, LOC107793993, LOC107764205, LOC107795537, LOC107808559, LOC107793248, LOC107764237, LOC107796779, LOC107771126, LOC107778999, LOC107778662, LOC107778979, LOC107778216, LOC107811624, LOC107770542, LOC107830733, LOC107780159, LOC107782613, LOC107824324, LOC107787132, LOC107783450,
LOC107776451, LOC107776872, LOC107783993, LOC107820103, LOC107789986, LOC107794129, LOC107830270, LOC107787894, LOC107769105, LOC107772464, LOC107799618, LOC107785067, LOC107765581, LOC107796780, LOC107794987, LOC107830061, LOC107775321, LOC107777669, LOC107774114, LOC107820566, LOC107761044, LOC107787364, LOC107814892, LOC107805019, LOC107794069,
LOC107763684, LOC107784934, LOC107774918, LOC107825899, LOC107805456, LOC107796006, LOC107811714, LOC107816279, LOC107760674, LOC107781567, LOC107831884, LOC107820437, LOC107793071, LOC107763066, LOC107781089, LOC107780345, LOC107826493, LOC107779549, LOC107759158, LOC107803696, LOC107797577, LOC107825617, LOC107778082, LOC107819459, LOC107780131,
LOC107811929, LOC107809840, LOC107830694, LOC107777370, LOC107810771, LOC107828772, LOC107781821, LOC107786758, LOC107797934, LOC107823065, LOC107785541, LOC107767160, LOC107828449, LOC107802214, TRNAR-ACG, LOC107761658, LOC107781198, LOC107810914, LOC107761932, LOC107809820, LOC107810086, LOC107829756, LOC107783012, LOC107765551, LOC107812421,
LOC107803158, LOC107821178, LOC107814761, LOC107761045, LOC107762903, LOC107759241, LOC107813472, LOC107764319, LOC107774283, LOC107830304, LOC107795884, LOC107827587, LOC107780506, LOC107769763, LOC107823849, LOC107777262, LOC107775746, LOC107798751, LOC107785511, LOC107804919, LOC107803228, LOC107792503, LOC107815628, LOC107813332, LOC107798993,
LOC107809628, LOC107810154, LOC107824601, LOC107822651, LOC107780618, LOC107802352, LOC107817121, LOC107764578, LOC107780140, LOC107819629, LOC107812195, LOC107831807, LOC107778622, LOC107810526, LOC107783146, LOC107821241, LOC107779362, LOC107812287, LOC107794877, LOC107816563, LOC107796156, LOC107815674, LOC107765727, LOC107827154, LOC107814866,
LOC107769614, LOC107792476, LOC107830018, LOC107814081, TRNAP-UGG, LOC107801485, LOC107818921, LOC107772539, LOC107759710, LOC107766518, LOC107824798, LOC107767002, LOC107829174, LOC107805193, LOC107781225, LOC107781369, LOC107819098, LOC107823566, LOC107823464, LOC107783997, LOC107784237, LOC107815766, LOC107785842, LOC107802522, LOC107802383,
LOC107824809, LOC107773497, LOC107796456, LOC107815830, LOC107816622, LOC107797093, LOC107830432, LOC107818555, LOC107830206, LOC107812396, LOC107777068, LOC107798190, LOC107781858, LOC107812448, LOC107766247, LOC107793573, LOC107807556, LOC107815712, LOC107822181, LOC107797427, LOC107828801, LOC107809579, LOC107804937, LOC107792202, LOC107828922,
LOC107825506, LOC107816837, LOC107830787, LOC107775153, LOC107801169, LOC107811568, LOC107801582, LOC107818968, LOC107808187, LOC107771878, LOC107827389, LOC107760295, LOC107773358, LOC107793755, LOC107813264, LOC107832492, LOC107760804, LOC107818209, LOC107792933, LOC107830464, LOC107793938, LOC107762958, LOC107805260, LOC107815921, LOC107775585,
LOC107805723, LOC107819073, LOC107814197, LOC107792089, LOC107795690, LOC107815010, LOC107805738, LOC107762425, LOC107829896, LOC107763837, LOC107807418, LOC107763270, LOC107806347, LOC107831591, LOC107832661, LOC107766255, LOC107769045, LOC107765742, LOC107770626, LOC107766843, LOC107759944, LOC107797978, LOC107828575, LOC107800202, LOC107768501,
LOC107788836, LOC107816655, LOC107766001, LOC107828629, LOC107806975, LOC107832425, LOC107767754, LOC107793284, LOC107768543, LOC107829826, LOC107813732, LOC107777056, LOC107819707, LOC107793877, LOC107770936, LOC107827456, LOC107811451, LOC107806986, LOC107816327, LOC107803020, LOC107783084, LOC107799624, LOC107801357, LOC107812094, LOC107822931,
LOC107773701, LOC107801420, LOC107795557, LOC107804545, LOC107818579, LOC107764102, LOC107806037, LOC107783173, LOC107823496, LOC107828154, LOC107799997, LOC107806988, LOC107813760, LOC107831946, LOC107765536, LOC107827883, LOC107794947, LOC107808290, LOC107780698, LOC107764018, LOC107767091, LOC107773937, LOC107826171, LOC107822313, LOC107770369,
LOC107821043, LOC107791287, LOC107759267, LOC107804407, LOC107765740, LOC107825372, LOC107830463, LOC107777868, LOC107807480, LOC107770249, LOC107783083, LOC107770692, LOC107777198, LOC107797708, LOC107830908, LOC107816403, LOC107832054, LOC107830467, LOC107775619, LOC107797525, LOC107815290, LOC107794733, LOC107799798, LOC107760120, LOC107807883,
LOC107783214, LOC107819029, LOC107777999, LOC107823587, LOC107764101, LOC107760762, LOC107794075, LOC107782267, LOC107832512, LOC107822543, LOC107762593, LOC107787720, LOC107791914, LOC107792045, LOC107789553, LOC107761612, LOC107822549, LOC107785572, LOC107822918, LOC107782739, LOC107783549, LOC107830423, LOC107812347, LOC107832574, LOC107800996,
LOC107808210, LOC107781435, LOC107807536, LOC107774179, LOC107786212, LOC107824577, LOC107770911, LOC107786555, LOC107777729, LOC107777021, LOC107817339, LOC107796263, LOC107763055, LOC107784791, TRNAT-CGU, LOC107765124, LOC107832347, LOC107778062, LOC107803424, LOC107820998, LOC107799565, LOC107774298, LOC107792858, LOC107792059, LOC107772379,
LOC107794092, LOC107782656, LOC107791948, LOC107760258, LOC107776038, LOC107795809, LOC107795960, LOC107818518, LOC107785687, LOC107832504, LOC107772085, LOC107820615, LOC107822251, LOC107804131, LOC107758912, LOC107766085, LOC107829674, LOC107769542, LOC107781999, LOC107810891, LOC107795684, LOC107799299, LOC107778994, LOC107807985, LOC107814843,
LOC107803506, LOC107780320, LOC107812118, LOC107824939, LOC107815801, LOC107775001, LOC107777371, LOC107821317, LOC107773138, LOC107820769, LOC107759983, LOC107785533, LOC107795777, LOC107808009, LOC107795116

Regulon: LOC107809390 targets
